# Lipoic acid metabolism - Arcanobacterium haemolyticum
KEGG pathway ahe00785
Organism: Arcanobacterium haemolyticum (Prokaryotes > Bacteria > Actinomycetota > Arcanobacterium)
Derived from the reference map by orthology, which does not show that the pathway is active here.
Class: Metabolism > Metabolism of cofactors and vitamins

Pyruvate oxidation, pyruvate => acetyl-CoA (module M00307, complete in this genome):
Step 1: Pyruvate + Thiamin diphosphate => 2-(alpha-Hydroxyethyl)thiamine diphosphate. Pyruvate + Thiamin diphosphate <=> 2-(alpha-Hydroxyethyl)thiamine diphosphate + CO2 (R00014, EC 1.2.4.1). Catalysed by pyruvate dehydrogenase E1 component: Arch_0718.
Step 2: 2-(alpha-Hydroxyethyl)thiamine diphosphate + Enzyme N6-(lipoyl)lysine <=> [Dihydrolipoyllysine-residue acetyltransferase] S-acetyldihydrolipoyllysine + Thiamin diphosphate (R03270, EC 1.2.4.1). Catalysed by pyruvate dehydrogenase E1 component: Arch_0718.
Step 3: [Dihydrolipoyllysine-residue acetyltransferase] S-acetyldihydrolipoyllysine => Acetyl-CoA + Enzyme N6-(dihydrolipoyl)lysine. Acetyl-CoA + Enzyme N6-(dihydrolipoyl)lysine <=> CoA + [Dihydrolipoyllysine-residue acetyltransferase] S-acetyldihydrolipoyllysine (R02569, EC 2.3.1.12). Catalysed by pyruvate dehydrogenase E2 component (dihydrolipoyllysine-residue acetyltransferase): Arch_0735.
- Alternative to steps 1-3: Pyruvate => Acetyl-CoA. Pyruvate + CoA + NAD+ <=> Acetyl-CoA + CO2 + NADH + H+ (R00209, EC 1.2.1.104). Catalysed by pyruvate dehydrogenase E1 component: Arch_0718; dihydrolipoyl dehydrogenase: Arch_0736; pyruvate dehydrogenase E2 component (dihydrolipoyllysine-residue acetyltransferase): Arch_0735.
Step 4: Enzyme N6-(dihydrolipoyl)lysine <=> Enzyme N6-(lipoyl)lysine. Enzyme N6-(dihydrolipoyl)lysine + NAD+ <=> Enzyme N6-(lipoyl)lysine + NADH + H+ (R07618, EC 1.8.1.4). Catalysed by dihydrolipoyl dehydrogenase: Arch_0736.

Lipoic acid biosynthesis, plants and bacteria, octanoyl-ACP => dihydrolipoyl-E2/H (module M00881, complete in this genome):
Step 1: Octanoyl-[acp] => [Lipoyl-carrier protein E2]-N6-octanoyl-L-lysine. Octanoyl-[acp] + Lipoyl-carrier protein E2 <=> [Lipoyl-carrier protein E2]-N6-octanoyl-L-lysine + Acyl-carrier protein (R12427, EC 2.3.1.181). Catalysed by lipoyl(octanoyl) transferase: Arch_1445.
Step 2: [Lipoyl-carrier protein E2]-N6-octanoyl-L-lysine => Enzyme N6-(dihydrolipoyl)lysine. [Lipoyl-carrier protein E2]-N6-octanoyl-L-lysine + [Fe-S] cluster scaffold protein carrying a [4Fe-4S]2+ cluster + 2 S-Adenosyl-L-methionine + 2 Reduced [2Fe-2S] ferredoxin + 8 H+ <=> Enzyme N6-(dihydrolipoyl)lysine + [Fe-S] cluster scaffold protein + 2 Hydrogen sulfide + 4 Fe2+ + 2 L-Methionine + 2 5'-Deoxyadenosine + 2 Oxidized [2Fe-2S] ferredoxin (R12423, EC 2.8.1.8). Catalysed by lipoyl synthase: Arch_1446.
Step 3: From the substrate of step 1: Octanoyl-[acp] => [Glycine cleavage system H]-N6-octanoyl-L-lysine. Octanoyl-[acp] + Glycine cleavage system H <=> [Glycine cleavage system H]-N6-octanoyl-L-lysine + Acyl-carrier protein (R12428, EC 2.3.1.181). Catalysed by lipoyl(octanoyl) transferase: Arch_1445.
Step 4: [Glycine cleavage system H]-N6-octanoyl-L-lysine => Dihydrolipoylprotein. [Glycine cleavage system H]-N6-octanoyl-L-lysine + [Fe-S] cluster scaffold protein carrying a [4Fe-4S]2+ cluster + 2 S-Adenosyl-L-methionine + 2 Reduced [2Fe-2S] ferredoxin + 8 H+ <=> Dihydrolipoylprotein + [Fe-S] cluster scaffold protein + 2 Hydrogen sulfide + 4 Fe2+ + 2 L-Methionine + 2 5'-Deoxyadenosine + 2 Oxidized [2Fe-2S] ferredoxin (R12424, EC 2.8.1.8). Catalysed by lipoyl synthase: Arch_1446.

Further reactions:
- Dihydrolipoylprotein <=> Lipoylprotein. Dihydrolipoylprotein + NAD+ <=> Lipoylprotein + NADH + H+ (R03815, EC 1.8.1.4). Catalysed by dihydrolipoyl dehydrogenase: Arch_0736.
- 2-Oxoglutarate + Thiamin diphosphate => 3-Carboxy-1-hydroxypropyl-ThPP. 2-Oxoglutarate + Thiamin diphosphate <=> 3-Carboxy-1-hydroxypropyl-ThPP + CO2 (R00621, EC 1.2.4.2). Catalysed by multifunctional 2-oxoglutarate metabolism enzyme: Arch_0346.
- 3-Carboxy-1-hydroxypropyl-ThPP + Enzyme N6-(lipoyl)lysine <=> [Dihydrolipoyllysine-residue succinyltransferase] S-succinyldihydrolipoyllysine + Thiamin diphosphate (R03316, EC 1.2.4.2). Catalysed by multifunctional 2-oxoglutarate metabolism enzyme: Arch_0346.
- [Dihydrolipoyllysine-residue succinyltransferase] S-succinyldihydrolipoyllysine => Succinyl-CoA + Enzyme N6-(dihydrolipoyl)lysine. Succinyl-CoA + Enzyme N6-(dihydrolipoyl)lysine <=> CoA + [Dihydrolipoyllysine-residue succinyltransferase] S-succinyldihydrolipoyllysine (R02570, EC 2.3.1.61). Catalysed by multifunctional 2-oxoglutarate metabolism enzyme: Arch_0346.

Modules complete in this genome:
- Pyruvate oxidation, pyruvate => acetyl-CoA (M00307)
- Lipoic acid biosynthesis, plants and bacteria, octanoyl-ACP => dihydrolipoyl-E2/H (M00881)
